Protein biosynthesis > aminoacyl-tRNA synthetase activities > glutamyl-tRNA-dependent amidotransferase complex > component GatC
Acer truncatum, MapMan bin assignment (PLAZA 5.0)

Identifier: 17.2.8.3
Parent bin: Protein biosynthesis > aminoacyl-tRNA synthetase activities > glutamyl-tRNA-dependent amidotransferase complex

Genes assigned to this bin (1):
- Atru.chr7.2042
